Organism: Neoaquamicrobium microcysteis. Proteins placed by automatic annotation (unreviewed entries).

Other members. Genes: FY036_11680 (A0A5D4GVP7), acpP (FY036_09945, A0A5D4GXR3)

Pathway: KDO(2)-lipid A biosynthesis (glycolipid biosynthesis) in Neoaquamicrobium microcysteis.
